# Tmem231
Organism: Mus musculus (translated from human by orthology)
Evidence: text mining, prediction, high-throughput screens or automatic expansion of pathway diagrams; not curated as such by hand
Identifier: Q3U284
Protein name: Transmembrane protein 231

Text-mined or predicted regulation:
- Transcription factors without a cited paper, each regulates transcription of Tmem231: Ctcf, Egr1, Ets1, Fos, Foxa1, Stat1, Tfap2c [PAZAR, DoRothEA confidence D]; Rfx5 [HOCOMOCO, ReMap, DoRothEA confidence C]; Snapc4 [ReMap, DoRothEA confidence D]